Organism: Punica granatum
Source: MapMan bin assignment (PLAZA 5.0)

Genes assigned to this bin (5):
PGR107G0004, PGR004G0905, PGR004G0083, PGR119G1062, PGR042G1531

MapMan bin: Protein modification > phosphorylation > protein kinase (ULK)
Identifier: 18.4.17
Parent bin: Protein modification > phosphorylation
